MapMan bin: Photosynthesis > photophosphorylation > photosystem II > repair and reassembly cycle > assembly factor (CYP38)
Species: Aegilops tauschii
Database: MapMan bin assignment (PLAZA 5.0)
Identifier: 1.1.1.4.8
Parent bin: Photosynthesis > photophosphorylation > photosystem II > repair and reassembly cycle

Genes assigned to this bin (1):
- AET7Gv20698100
